Prephenate biosynthesis in Tissierella praeacuta DSM 18095

Class: Metabolic intermediate biosynthesis. Proteins placed by automatic annotation (unreviewed entries).

Sub-pathway: prephenate from chorismate
Step 1 of 1: chorismate mutase (EC 5.4.99.5). Genes: SAMN02745784_00298 (A0A1M4SFS4)
  chorismate = prephenate [RHEA:13897]
